Tyrosine, Tryptophan, and Phenylalanine Metabolism in Thermophagus xiamenensis HS1
Subsystem of EMBL GEMs Thermophagus xiamenensis HS1, a genome-scale metabolic model of Thermophagus xiamenensis HS1. It holds 20 reactions and 24 genes.
The model file names no subsystems; reactions are grouped by the subsystem or pathway that their identifiers have in BiGG, VMH, KEGG or MetaCyc, so a group may be only a fragment of its pathway.

reaction | equation | compartment | EC | gene rule | PMID
DDPA: 3-deoxy-D-arabino-heptulosonate 7-phosphate synthetase | D-Erythrose 4-phosphate + H2O + Phosphoenolpyruvate → 2-Dehydro-3-deoxy-D-arabino-heptonate 7-phosphate + Phosphate | cytosol | 2.5.1.54 | WP_010528794.1 | -
DHQS: 3-dehydroquinate synthase | 2-Dehydro-3-deoxy-D-arabino-heptonate 7-phosphate → 3-Dehydroquinate + Phosphate | cytosol | 4.2.3.4 | WP_052298946.1 | -
DHQTi: 3-dehydroquinate dehydratase, irreversible | 3-Dehydroquinate → 3-Dehydroshikimate + H2O | cytosol | 4.2.1.10 | WP_010526125.1 | -
SHK3Dr: Shikimate dehydrogenase | 3-Dehydroshikimate + H+ + Nicotinamide adenine dinucleotide phosphate - reduced ⇌ Nicotinamide adenine dinucleotide phosphate + Shikimate | cytosol | 1.1.1.282 | WP_010528856.1 | -
SHKK: Shikimate kinase | ATP + Shikimate → ADP + H+ + Shikimate 5-phosphate | cytosol | 2.7.1.71 | WP_010526925.1 | -
PSCVT: 3-phosphoshikimate 1-carboxyvinyltransferase | Phosphoenolpyruvate + Shikimate 5-phosphate ⇌ 5-O-(1-Carboxyvinyl)-3-phosphoshikimate + Phosphate | cytosol | 2.5.1.19 | WP_010526277.1 | -
CHORS: Chorismate synthase | 5-O-(1-Carboxyvinyl)-3-phosphoshikimate → Chorismate + Phosphate | cytosol | 4.2.3.5 | WP_010528290.1 | -
ANS: Anthranilate synthase | Chorismate + L-Glutamine → Anthranilate + L-Glutamate + H+ + Pyruvate | cytosol | 4.1.3.27 | WP_010527323.1 or WP_010527325.1 or (WP_010527324.1 and WP_010527325.1) | -
ANPRT: Anthranilate phosphoribosyltransferase | Anthranilate + 5-Phospho-alpha-D-ribose 1-diphosphate → Diphosphate + N-(5-Phospho-D-ribosyl)anthranilate | cytosol | 2.4.2.18 | WP_010527323.1 or WP_010527325.1 | -
PRAIi: Phosphoribosylanthranilate isomerase (irreversible) | N-(5-Phospho-D-ribosyl)anthranilate → 1-(2-Carboxyphenylamino)-1-deoxy-D-ribulose 5-phosphate | cytosol | 5.3.1.24 | WP_010527321.1 | -
IGPS: Indole-3-glycerol-phosphate synthase | 1-(2-Carboxyphenylamino)-1-deoxy-D-ribulose 5-phosphate + H+ → C'-(3-Indolyl)-glycerol 3-phosphate + CO2 + H2O | cytosol | 4.1.1.48 | WP_010527322.1 | -
TRPS1: Tryptophan synthase (indoleglycerol phosphate) | C'-(3-Indolyl)-glycerol 3-phosphate + L-Serine → Glyceraldehyde 3-phosphate + H2O + L-Tryptophan | cytosol | 4.2.1.20 | WP_010527319.1 or (WP_010527319.1 and WP_010527320.1) or (WP_010527319.1 and WP_010528554.1) | -
TRPS3: Tryptophan synthase (indoleglycerol phosphate) | C'-(3-Indolyl)-glycerol 3-phosphate → Glyceraldehyde 3-phosphate + Indole | cytosol | 4.2.1.20 | WP_010527319.1 | -
TRPS2: Tryptophan synthase (indole) | Indole + L-Serine → H2O + L-Tryptophan | cytosol | 4.2.1.20 | WP_010527320.1 or WP_010528554.1 | -
PHETA1: Phenylalanine transaminase | 2-Oxoglutarate + L-Phenylalanine ⇌ L-Glutamate + Phenylpyruvate | cytosol | 2.6.1.9 | WP_010526860.1 or WP_010526870.1 or WP_010528795.1 | -
TYRTA: Tyrosine transaminase | 2-Oxoglutarate + L-Tyrosine ⇌ 3-(4-Hydroxyphenyl)pyruvate + L-Glutamate | cytosol | 2.6.1.1, 2.6.1.5, 2.6.1.57 | WP_010526860.1 or WP_010526870.1 or WP_010528795.1 | -
IOR2b: Indolepyruvate ferredoxin oxidoreductase (phenylpyvurate) | Coenzyme A + Phenylpyruvate + Ferredoxin (oxidized form 4:2) ⇌ CO2 + H+ + Phenylacetyl-CoA + Ferredoxin (reduced form 4:2) | cytosol | - | WP_010528514.1 and WP_010528515.1 and WP_010528517.1 and WP_044138822.1 | -
CHORM: Chorismate mutase | Chorismate → Prephenate | cytosol | 5.4.99.5 | WP_010528793.1 or WP_010528794.1 or WP_010528796.1 | -
PPND: Prephenate dehydrogenase | Nicotinamide adenine dinucleotide + Prephenate → 3-(4-Hydroxyphenyl)pyruvate + CO2 + Nicotinamide adenine dinucleotide - reduced | cytosol | 1.3.1.12 | WP_010528793.1 | -
PPNDH: Prephenate dehydratase | H+ + Prephenate → CO2 + H2O + Phenylpyruvate | cytosol | 4.2.1.91 | WP_010528796.1 | -

Genes: WP_010527323.1, WP_010527325.1, WP_010527324.1, WP_010528793.1, WP_010528794.1, WP_010528796.1, WP_010528290.1, WP_052298946.1, WP_010526125.1, WP_010527322.1, WP_010528514.1, WP_010528515.1, WP_010528517.1, WP_044138822.1, WP_010526860.1, WP_010526870.1, WP_010528795.1, WP_010527321.1, WP_010526277.1, WP_010528856.1, WP_010526925.1, WP_010527319.1, WP_010527320.1, WP_010528554.1